Squalene and cholesterol synthesis in Leuconostoc argentinum KCTC 3773
Subsystem of AGORA2 Leuconostoc argentinum KCTC 3773, a genome-scale metabolic model of Leuconostoc argentinum KCTC 3773, version 2.01. It holds 6 reactions and 8 genes.
Reactions are grouped by the subsystem they have in other AGORA2 strains.

1. Hydroxymethylglutaryl CoA reductase (ir), EC 1.1.1.88
   2 proton + Hydroxymethylglutaryl-CoA + 2 Nicotinamide adenine dinucleotide - reduced → Coenzyme A + (R)-mevalonate + 2 Nicotinamide adenine dinucleotide  (cytoplasm)
   Genes: g.28083.CDS.56

2. Mevalonate Kinase (ATP) Cytosol
   ATP + (R)-mevalonate → (R)-5-phosphonatomevalonate(3-) + ADP + proton  (cytoplasm)
   Genes: g.28083.CDS.867 or g.28083.CDS.1436 or g.28083.CDS.954

3. Phosphomevalonate Kinase, Cytosol
   (R)-5-phosphonatomevalonate(3-) + ATP → (R)-5-Diphosphomevalonate + ADP  (cytoplasm)
   Genes: g.28083.CDS.199

4. Diphosphomevalonate Decarboxylase, Cytosol
   (R)-5-Diphosphomevalonate + ATP → ADP + Carbon dioxide + Isopentenyl diphosphate + hydrogenphosphate  (cytoplasm)
   Genes: g.28083.CDS.791

5. Isopentenyl-Diphosphate D-Isomerase, EC 5.3.3.2
   Isopentenyl diphosphate ⇌ Dimethylallyl diphosphate  (cytoplasm)
   Genes: g.28083.CDS.76

6. Hydroxymethylglutaryl CoA synthase, EC 2.3.3.10
   Coenzyme A + proton + Hydroxymethylglutaryl-CoA ⇌ Acetoacetyl-CoA + Acetyl-CoA + Water  (cytoplasm)
   Genes: g.28083.CDS.143

Genes: g.28083.CDS.791, g.28083.CDS.56, g.28083.CDS.143, g.28083.CDS.76, g.28083.CDS.867, g.28083.CDS.1436, g.28083.CDS.954, g.28083.CDS.199